# Propanoate metabolism - Lentilactobacillus hilgardii
KEGG pathway lhil00640
Organism: Lentilactobacillus hilgardii (Prokaryotes > Bacteria > Bacilli > Lentilactobacillus)
Genes are placed on KEGG's reference pathway by orthology. The organism may not use every step.
Class: Metabolism > Carbohydrate metabolism

## Reactions
- (2S,3R)-3-Hydroxybutane-1,2,3-tricarboxylate <=> Succinate. (2S,3R)-3-Hydroxybutane-1,2,3-tricarboxylate <=> Pyruvate + Succinate (R00409, EC 4.1.3.30). Catalysed by methylisocitrate lyase: G8J22_02347.
- Propanoyl phosphate <=> Propanoyl-CoA. Propanoyl-CoA + Orthophosphate <=> Propanoyl phosphate + CoA (R00921, EC 2.3.1.8). Catalysed by phosphate acetyltransferase: pta (G8J22_01712).
- Enzyme N6-(dihydrolipoyl)lysine => Enzyme N6-(lipoyl)lysine. Enzyme N6-(dihydrolipoyl)lysine + NAD+ <=> Enzyme N6-(lipoyl)lysine + NADH + H+ (R07618, EC 1.8.1.4). Catalysed by dihydrolipoyl dehydrogenase: pdhD (G8J22_01000).
- Propanoate <=> Propanoyl phosphate. ATP + Propanoate <=> ADP + Propanoyl phosphate (R01353, EC 2.7.2.1). Catalysed by acetate kinase: ackA_1 (G8J22_01237), ackA_2 (G8J22_02491).
- Acetyl-CoA => Malonyl-CoA. ATP + Acetyl-CoA + HCO3- <=> ADP + Orthophosphate + Malonyl-CoA (R00742, EC 6.4.1.2). Catalysed by acetyl-CoA carboxylase, biotin carboxylase subunit: accC (G8J22_01953); acetyl-CoA carboxylase carboxyl transferase subunit alpha: accA (G8J22_01951); acetyl-CoA carboxylase carboxyl transferase subunit beta: accD (G8J22_01952); acetyl-CoA carboxylase biotin carboxyl carrier protein: accB (G8J22_01955).
- 2-Hydroxybutanoic acid <=> 2-Oxobutanoate. 2-Hydroxybutanoic acid + NAD+ <=> 2-Oxobutanoate + NADH + H+ (R01000, EC 1.1.1.27). Catalysed by L-lactate dehydrogenase: G8J22_00729, ldh (G8J22_01862), G8J22_02780.
- Hydroxyacetone => Propane-1,2-diol. Propane-1,2-diol + NAD+ <=> Hydroxyacetone + NADH + H+ (R10717, EC 1.1.1.6). Catalysed by glycerol dehydrogenase: gldA (G8J22_02565).
- (S)-Lactaldehyde <=> Methylglyoxal. (S)-Lactaldehyde + NAD+ <=> Methylglyoxal + NADH + H+ (R10715, EC 1.1.1.6). Catalysed by glycerol dehydrogenase: gldA.
- Propanal => Propane-1-ol. Propane-1-ol + NAD+ <=> Propanal + NADH + H+ (R02377, EC 1.1.1.202). Catalysed by 1,3-propanediol dehydrogenase: dhaT (G8J22_00894).
